Path2Models BMID000000141755: Butirosin and neomycin biosynthesis
Organism: Vanderwaltozyma polyspora (strain ATCC 22028 / DSM 70294)
1 reaction and 3 genes.
The model assigns no subsystems; reactions are grouped by the KEGG pathway of their KEGG reaction, so a group may be only a fragment of its pathway. Arrows are two-way because the pipeline did not curate directions.

1. ATP:D-glucose 6-phosphotransferase, EC 2.7.1.1, 2.7.1.2
   H(+) + beta-D-glucose 6-phosphate(2-) + ADP ⇌ ATP + D-glucopyranose  (intracellular)
   Genes: Kpol_2000p103 or Kpol_2002p32 or HXK2